Terpenoid backbone biosynthesis in Leptotrichia sp. oral taxon 212
Subsystem of KBase model GCF_001274535.1, a genome-scale metabolic model of Leptotrichia sp. oral taxon 212. It holds 9 reactions and 8 genes.
The model file names no subsystems; reactions are grouped by the subsystem or pathway that their identifiers have in BiGG, VMH, KEGG or MetaCyc, so a group may be only a fragment of its pathway.

- 2 NADPH + 2 H+ + HMG-CoA -> 2 NADP + CoA + Mevalonic acid in the cytosol. (R)-Mevalonate:NADP+ oxidoreductase (CoA acylating) (EC 1.1.1.34), no gene assigned.
- ATP + Mevalonic acid <-> ADP + H+ + 5-phosphomevalonate in the cytosol. ATP:(R)-mevalonate 5-phosphotransferase (EC 2.7.1.36), encoded by AMK43_RS01915.
- ATP + H+ + 5-phosphomevalonate <-> ADP + 5-diphosphomevalonate in the cytosol. ATP:(R)-5-phosphomevalonate phosphotransferase (EC 2.7.4.2), encoded by AMK43_RS01925.
- ATP + 5-diphosphomevalonate -> ADP + Phosphate + CO2 + Isopentenyldiphosphate in the cytosol. ATP:(R)-5-diphosphomevalonate carboxy-lyase (adding ATP; isopentenyl-diphosphate-forming) (EC 4.1.1.33), encoded by AMK43_RS01920.
- Isopentenyldiphosphate + Farnesyldiphosphate -> PPi + H+ + Geranylgeranyl diphosphate in the cytosol. trans,trans-Farnesyl-diphosphate:isopentenyl-diphosphate farnesyltranstransferase (EC 2.5.1.29), encoded by AMK43_RS04005.
- Isopentenyldiphosphate <-> DMAPP in the cytosol. Isopentenyl-diphosphate delta3-delta2-isomerase (EC 5.3.3.2), encoded by AMK43_RS06095 or AMK43_RS01930.
- Isopentenyldiphosphate + DMAPP -> PPi + H+ + Geranyldiphosphate in the cytosol. Dimethylallyl-diphosphate:isopentenyl-diphosphate (EC 2.5.1.1), encoded by AMK43_RS08810.
- Isopentenyldiphosphate + Geranyldiphosphate -> PPi + H+ + Farnesyldiphosphate in the cytosol. Geranyl-diphosphate:isopentenyl-diphosphate geranyltrans-transferase (EC 2.5.1.10), encoded by AMK43_RS08810.
- 8 Isopentenyldiphosphate + Farnesyldiphosphate <-> 8 PPi + 8 H+ + Bactoprenyl diphosphate in the cytosol. Undecaprenyl diphosphate synthase (EC 2.5.1.31), encoded by AMK43_RS01900.